Organism: Gordonia humi. Proteins placed by automatic annotation (unreviewed entries).

Sub-pathway: N(2)-acetyl-L-ornithine from L-glutamate
Step 1 of 4: amino-acid N-acetyltransferase (EC 2.3.1.1); glutamate N-acetyltransferase (EC 2.3.1.35). Genes: argJ (BKA16_003311, A0A840F5H8)
  L-glutamate + acetyl-CoA = N-acetyl-L-glutamate + CoA + H(+) [RHEA:24292]
  N(2)-acetyl-L-ornithine + L-glutamate = N-acetyl-L-glutamate + L-ornithine [RHEA:15349]
Step 2 of 4: acetylglutamate kinase (EC 2.7.2.8). Genes: argB (BKA16_003310, A0A840F2Q7)
  N-acetyl-L-glutamate + ATP = N-acetyl-L-glutamyl 5-phosphate + ADP [RHEA:14629]
Step 3 of 4: N-acetyl-gamma-glutamyl-phosphate reductase (EC 1.2.1.38). Genes: argC (BKA16_003312, A0A840F9C0)
  N-acetyl-L-glutamate 5-semialdehyde + phosphate + NADP(+) = N-acetyl-L-glutamyl 5-phosphate + NADPH + H(+) [RHEA:21588]
Step 4 of 4: acetylornithine transaminase (EC 2.6.1.11). Genes: argD (BKA16_003309, A0A840FB77)
  N(2)-acetyl-L-ornithine + 2-oxoglutarate = N-acetyl-L-glutamate 5-semialdehyde + L-glutamate [RHEA:18049]

Sub-pathway: carbamoyl phosphate from bicarbonate
Step 1 of 1: carbamoyl-phosphate synthase (glutamine-hydrolyzing) (EC 6.3.5.5). Genes: carA (BKA16_003035, A0A840F1Z4)
  hydrogencarbonate + L-glutamine + 2 ATP + H2O = carbamoyl phosphate + L-glutamate + 2 ADP + phosphate + 2 H(+) [RHEA:18633]
  L-glutamine + H2O = L-glutamate + NH4(+) [RHEA:15889]
Step 1 of 1: carbamoyl-phosphate synthase (glutamine-hydrolyzing) (EC 6.3.5.5); carbamoyl-phosphate synthase (ammonia) (EC 6.3.4.16). Genes: carB (BKA16_003034, A0A840EXV6)
  hydrogencarbonate + L-glutamine + 2 ATP + H2O = carbamoyl phosphate + L-glutamate + 2 ADP + phosphate + 2 H(+) [RHEA:18633]
  hydrogencarbonate + NH4(+) + 2 ATP = carbamoyl phosphate + 2 ADP + phosphate + 2 H(+) [RHEA:18029]

Sub-pathway: L-arginine from L-ornithine and carbamoyl phosphate
Step 2 of 3: argininosuccinate synthase (EC 6.3.4.5). Genes: argG (BKA16_000746, A0A840EV16)
  L-citrulline + L-aspartate + ATP = 2-(N(omega)-L-arginino)succinate + AMP + diphosphate + H(+) [RHEA:10932]
Step 3 of 3: argininosuccinate lyase (EC 4.3.2.1). Genes: argH (BKA16_003306, A0A840F2A5)
  2-(N(omega)-L-arginino)succinate = fumarate + L-arginine [RHEA:24020]

Not placed at a step:
Other members. Genes: argR (BKA16_003307, A0A840EV00)

Pathway: L-arginine biosynthesis (amino-acid biosynthesis) in Gordonia humi.
